Organism: Chenopodium quinoa
Source: MapMan bin assignment (PLAZA 5.0)

Genes assigned to this bin (3):
- LOC110737141 (cytochrome c oxidase assembly protein COX15-like)
- LOC110718351 (cytochrome c oxidase assembly protein COX15-like)
- LOC110727139 (cytochrome c oxidase assembly protein COX15-like)

MapMan bin: Cellular respiration > oxidative phosphorylation > cytochrome c oxidase complex > accessory assembly components > component COX15
Identifier: 2.4.5.2.3
Parent bin: Cellular respiration > oxidative phosphorylation > cytochrome c oxidase complex > accessory assembly components
